Clusters of the STRING functional association network
Organism: Citrus sinensis

Mixed, incl. Starch biosynthesis, and Alpha-D-phosphohexomutase, C-terminal: A0A067D1T7, A0A067DKL5, A0A067DLJ3, A0A067EQ66, A0A067FZC5, A0A067H418, A0A067H862, A0A067HFH4
Cytosolic tRNA aminoacylation, and tRNA synthetases class I (M): A0A067D615, A0A067D8U3, A0A067DAV2, A0A067DDW9, A0A067DE21, A0A067DE71, A0A067DF10, A0A067DHH7, A0A067DV09, A0A067DV80, A0A067DVC8, A0A067ECZ3, A0A067EHX6, A0A067EHY8, A0A067ENV9, A0A067ETB4, A0A067EU84, A0A067EWP7, A0A067F0J1, A0A067F2K8, A0A067F2X8, A0A067F4H8, A0A067F684, A0A067FBD3, A0A067FGT8, A0A067FJD9, A0A067FJX9, A0A067FK28, A0A067FK74, A0A067FR72, A0A067FX69, A0A067FZT4, A0A067FZU1, A0A067G9J2, A0A067GBB7, A0A067GFD3, A0A067H4L9, A0A067HCB2
Mixed, incl. Pullulanase activity, and Amyloplast: A0A067D3E6, A0A067DAM5, A0A067DX51, A0A067E8K2, A0A067E9I8, A0A067F1D2, A0A067G4L9, A0A067GB09, A0A067GB70, A0A067GQT9, A0A067GS54, A0A067HB75
Glycogen catabolic process, and 1,4-alpha-glucan-branching enzyme: A0A067F1D2, A0A067G4L9, A0A067GB70, A0A067GS54, A0A067HB75
Cytosolic tRNA aminoacylation: A0A067D615, A0A067D8U3, A0A067DAV2, A0A067DDW9, A0A067DE21, A0A067DE71, A0A067DF10, A0A067DHH7, A0A067DV09, A0A067DV80, A0A067DVC8, A0A067ENV9, A0A067ETB4, A0A067EU84, A0A067EWP7, A0A067F0J1, A0A067F4H8, A0A067FGT8, A0A067FJD9, A0A067FJX9, A0A067FK28, A0A067FK74, A0A067FR72, A0A067FX69, A0A067FZT4, A0A067FZU1, A0A067GBB7, A0A067GFD3, A0A067H4L9
Glycosyl hydrolase, family 13, catalytic domain, and Glycoside hydrolase, family 14: A0A067DLA5, A0A067EKR2, A0A067EQL8, A0A067F0I2, A0A067F3P4, A0A067F4L8, A0A067F8W1, A0A067F9K7, A0A067FF59, A0A067FRM6, A0A067FTK6, A0A067GFF5, A0A067GGC6, A0A067GMR9, A0A067GMU2, A0A067GPP9, A0A067GVU2, A0A067GX71, A0A067H2E4, A0A067HBB3, A0A067HE81
Glycosyl hydrolase, family 13, catalytic domain, and 4-alpha-glucanotransferase: A0A067DLA5, A0A067EQL8, A0A067F3P4, A0A067F4L8, A0A067F8W1, A0A067F9K7, A0A067FF59, A0A067FRM6, A0A067FTK6, A0A067GFF5, A0A067GGC6, A0A067GMU2, A0A067GPP9, A0A067GVU2, A0A067GX71, A0A067HBB3
Glycosyl hydrolase, family 13, catalytic domain, and 4-alpha-glucanotransferase: A0A067EQL8, A0A067F3P4, A0A067F4L8, A0A067F8W1, A0A067FF59, A0A067FRM6, A0A067FTK6, A0A067GGC6, A0A067GMU2, A0A067GX71
Glycosyl hydrolase, family 13, catalytic domain, and 4-alpha-glucanotransferase: A0A067F3P4, A0A067F4L8, A0A067F8W1, A0A067FTK6, A0A067GX71
Galactose mutarotase, N-terminal barrel, and Alpha-amylase C-terminal beta-sheet domain: A0A067DLA5, A0A067GFF5, A0A067GPP9, A0A067GVU2, A0A067HBB3
Selenoamino acid metabolism, and Methionyl/Leucyl tRNA synthetase: A0A067D615, A0A067D8U3, A0A067DAV2, A0A067DDW9, A0A067DE21, A0A067DE71, A0A067DF10, A0A067DHH7, A0A067DV09, A0A067DVC8, A0A067ENV9, A0A067ETB4, A0A067EWP7, A0A067F0J1, A0A067F4H8, A0A067FGT8, A0A067FK74, A0A067FR72, A0A067FX69, A0A067FZT4, A0A067FZU1, A0A067GBB7, A0A067GFD3, A0A067H4L9
Mixed, incl. Trehalose-phosphatase, and Sucrose synthase activity: A0A067D854, A0A067DBH8, A0A067DU11, A0A067DYU6, A0A067E601, A0A067EAX2, A0A067EBS2, A0A067EDK9, A0A067ELN0, A0A067ELW1, A0A067EN56, A0A067EQ51, A0A067EQH4, A0A067F3X0, A0A067F6V4, A0A067F8A6, A0A067FDH0, A0A067FGM9, A0A067FHY8, A0A067FM88, A0A067FPM6, A0A067FQ11, A0A067FQE3, A0A067FQJ2, A0A067FR87, A0A067FUA7, A0A067G063, A0A067G4W5, A0A067G545, A0A067G5D9, A0A067GDD1, A0A067GEK9, A0A067GH32, A0A067GR47, A0A067GUZ4, A0A067GZM8, A0A067H349, A0A067H4R3
Mixed, incl. Sucrose synthase activity, and UDP-glucuronate 4-epimerase activity: A0A067D854, A0A067DU11, A0A067DYU6, A0A067EBS2, A0A067EQ51, A0A067FDH0, A0A067FGM9, A0A067FPM6, A0A067FQ11, A0A067FQE3, A0A067FR87, A0A067G063, A0A067G4W5, A0A067G545, A0A067G5D9, A0A067GEK9, A0A067H4R3
Uronic acid metabolic process, and Sucrose synthase activity: A0A067DU11, A0A067DYU6, A0A067FGM9, A0A067G4W5, A0A067GEK9, A0A067H4R3
Selenoamino acid metabolism, and Methionyl/Leucyl tRNA synthetase: A0A067D615, A0A067D8U3, A0A067DDW9, A0A067DE21, A0A067DE71, A0A067DHH7, A0A067DV09, A0A067ENV9, A0A067ETB4, A0A067F4H8, A0A067FGT8, A0A067FK74, A0A067FR72, A0A067FX69, A0A067FZT4, A0A067FZU1, A0A067GBB7, A0A067GFD3, A0A067H4L9
Sucrose synthase activity, and Glycoside hydrolase, family 32, active site: A0A067D854, A0A067EBS2, A0A067EQ51, A0A067FQ11, A0A067G545, A0A067G5D9
Trehalose-phosphatase, and Glycoside hydrolase, family 37, conserved site: A0A067E601, A0A067EAX2, A0A067EDK9, A0A067ELN0, A0A067ELW1, A0A067EN56, A0A067EQH4, A0A067F3X0, A0A067F6V4, A0A067F8A6, A0A067FHY8, A0A067FQJ2, A0A067FUA7, A0A067GDD1, A0A067GH32, A0A067GR47, A0A067GUZ4, A0A067GZM8, A0A067H349
Trehalose-phosphatase: A0A067EAX2, A0A067EDK9, A0A067ELW1, A0A067EN56, A0A067EQH4, A0A067F3X0, A0A067F6V4, A0A067F8A6, A0A067FQJ2, A0A067FUA7, A0A067GH32, A0A067GR47, A0A067GZM8
Glycosyltransferase family 20, and Trehalose-phosphatase activity: A0A067EDK9, A0A067ELW1, A0A067EN56, A0A067F3X0, A0A067F6V4, A0A067GH32, A0A067GR47
Selenoamino acid metabolism: A0A067DE21, A0A067DE71, A0A067DHH7, A0A067DV09, A0A067ENV9, A0A067F4H8, A0A067FK74, A0A067FR72, A0A067FX69, A0A067GBB7
Mixed, incl. Trehalase, and Hexokinase: A0A067ED53, A0A067FXL5, A0A067G8B6, A0A067GAL9, A0A067GMV2, A0A067H3J6
Mixed, incl. Nucleotide-sugar biosynthetic process, and Alpha-D-phosphohexomutase, alpha/beta/alpha I/II/III: A0A067CZC4, A0A067D529, A0A067D8W3, A0A067DC97, A0A067DGJ1, A0A067DKB0, A0A067DP09, A0A067DRI8, A0A067DRP4, A0A067DTS9, A0A067DVC1, A0A067DVP3, A0A067DVS4, A0A067DZ92, A0A067E3N5, A0A067E4U0, A0A067E718, A0A067EAA3, A0A067EDK0, A0A067EHN5, A0A067EJ75, A0A067EMC2, A0A067EQ39, A0A067ESX3, A0A067F4K4, A0A067FB67, A0A067FCJ7, A0A067FEZ2, A0A067FJ96, A0A067FK86, A0A067FKR0, A0A067FMC4, A0A067FMF1, A0A067FMG7, A0A067FN42, A0A067FP88, A0A067FR16, A0A067FS72, A0A067FSR3, A0A067FWL2, A0A067FWX5, A0A067FYD3, A0A067FZI2, A0A067FZX2, A0A067G279, A0A067G2W4, A0A067GAJ5, A0A067GC85, A0A067GMK5, A0A067GQ48, A0A067GRE5, A0A067GTQ8, A0A067GY83, A0A067GY91, A0A067H5F9, A0A067HA53, A0A067HA58, A0A067HBH9, A0A067HDB8, A0A067HGB4
Mixed, incl. Nucleotide-sugar biosynthetic process, and Alpha-D-phosphohexomutase, alpha/beta/alpha I/II/III: A0A067CZC4, A0A067DC97, A0A067DGJ1, A0A067DKB0, A0A067DP09, A0A067DRI8, A0A067DRP4, A0A067DTS9, A0A067DVP3, A0A067DZ92, A0A067E3N5, A0A067E4U0, A0A067EAA3, A0A067EDK0, A0A067EHN5, A0A067EJ75, A0A067EMC2, A0A067EQ39, A0A067ESX3, A0A067F4K4, A0A067FB67, A0A067FCJ7, A0A067FEZ2, A0A067FJ96, A0A067FK86, A0A067FKR0, A0A067FMC4, A0A067FMF1, A0A067FMG7, A0A067FN42, A0A067FP88, A0A067FR16, A0A067FS72, A0A067FSR3, A0A067FWL2, A0A067FWX5, A0A067FYD3, A0A067FZI2, A0A067FZX2, A0A067G279, A0A067G2W4, A0A067GAJ5, A0A067GC85, A0A067GMK5, A0A067GQ48, A0A067GRE5, A0A067GTQ8, A0A067GY83, A0A067GY91, A0A067H5F9, A0A067HA53, A0A067HA58, A0A067HBH9, A0A067HDB8, A0A067HGB4
Mixed, incl. Nucleotide-sugar biosynthetic process, and UDP-glucose 4-epimerase: A0A067CZC4, A0A067DC97, A0A067DKB0, A0A067DRI8, A0A067DRP4, A0A067DVP3, A0A067DZ92, A0A067E3N5, A0A067EAA3, A0A067EDK0, A0A067EHN5, A0A067EJ75, A0A067EMC2, A0A067EQ39, A0A067F4K4, A0A067FCJ7, A0A067FEZ2, A0A067FJ96, A0A067FK86, A0A067FKR0, A0A067FMC4, A0A067FMG7, A0A067FP88, A0A067FS72, A0A067FWL2, A0A067FWX5, A0A067FYD3, A0A067FZI2, A0A067FZX2, A0A067G279, A0A067G2W4, A0A067GMK5, A0A067GQ48, A0A067GTQ8, A0A067GY83, A0A067GY91, A0A067H5F9, A0A067HA53, A0A067HA58, A0A067HBH9, A0A067HDB8, A0A067HGB4
NAD(P)-binding domain, and Formation of the active cofactor, UDP-glucuronate: A0A067DC97, A0A067DRI8, A0A067DRP4, A0A067E3N5, A0A067EDK0, A0A067EHN5, A0A067EMC2, A0A067FCJ7, A0A067FJ96, A0A067FK86, A0A067FKR0, A0A067FMC4, A0A067FMG7, A0A067FWL2, A0A067FWX5, A0A067FZI2, A0A067FZX2, A0A067GMK5, A0A067GQ48, A0A067GTQ8, A0A067H5F9, A0A067HDB8, A0A067HGB4
RmlD substrate binding domain, and Formation of the active cofactor, UDP-glucuronate: A0A067DC97, A0A067DRP4, A0A067EDK0, A0A067EHN5, A0A067EMC2, A0A067FCJ7, A0A067FJ96, A0A067FMG7, A0A067FZI2, A0A067GMK5, A0A067GTQ8
dTDP-glucose 4,6-dehydratase, and UDP-glucuronate metabolic process: A0A067EDK0, A0A067EHN5, A0A067FCJ7, A0A067FZI2, A0A067GMK5
Methionine-tRNA ligase, type 1, and tRNA synthetases class I (I, L, M and V): A0A067DE21, A0A067DE71, A0A067DHH7, A0A067FR72, A0A067GBB7
UDP-glucuronic acid decarboxylase, and Capsule organization: A0A067DRI8, A0A067E3N5, A0A067FKR0, A0A067FMC4, A0A067FWL2, A0A067FWX5, A0A067FZX2, A0A067GQ48, A0A067H5F9, A0A067HDB8, A0A067HGB4
UDP-D-xylose metabolic process, and Capsule organization: A0A067DRI8, A0A067FMC4, A0A067FWL2, A0A067H5F9, A0A067HGB4
Mixed, incl. GDP-mannose metabolic process, and Regulation of vitamin metabolic process: A0A067CZC4, A0A067DZ92, A0A067EAA3, A0A067EJ75, A0A067EQ39, A0A067F4K4, A0A067FEZ2, A0A067FP88, A0A067FS72, A0A067FYD3, A0A067G279, A0A067G2W4, A0A067HA53, A0A067HBH9
Dolichol-phosphate-mannose synthase complex, and MobA-like NTP transferase domain: A0A067EQ39, A0A067FEZ2, A0A067FP88, A0A067G279, A0A067HBH9
Mannoprotein metabolic process, and GDP-mannose 3,5-epimerase activity: A0A067CZC4, A0A067EAA3, A0A067EJ75, A0A067G2W4, A0A067HA53
Alpha-D-phosphohexomutase, alpha/beta/alpha I/II/III, and Amino sugar biosynthetic process: A0A067DGJ1, A0A067DP09, A0A067DTS9, A0A067E4U0, A0A067ESX3, A0A067FB67, A0A067FMF1, A0A067FN42, A0A067FR16, A0A067FSR3, A0A067GAJ5, A0A067GC85
Amino sugar biosynthetic process, and Phosphomannomutase activity: A0A067DGJ1, A0A067E4U0, A0A067ESX3, A0A067FMF1, A0A067FN42, A0A067FSR3, A0A067GC85
Alpha-D-phosphohexomutase superfamily, and UDP-N-acetylglucosamine diphosphorylase activity: A0A067DP09, A0A067DTS9, A0A067FB67, A0A067FR16, A0A067GAJ5
Mannosyltransferase ALG2, and Myo-inositol-1-phosphate synthase: A0A067D529, A0A067D8W3, A0A067DVC1, A0A067DVS4, A0A067E718
Galactose metabolic process, and Lactose catabolic process: A0A067DDW0, A0A067DXJ5, A0A067E2N1, A0A067E905, A0A067E9X6, A0A067EDC4, A0A067EIP7, A0A067ES45, A0A067EYF3, A0A067F5J0, A0A067F758, A0A067F856, A0A067FFJ8, A0A067FYT7, A0A067G0Q1, A0A067G5L8, A0A067G688, A0A067G918, A0A067GAH8, A0A067GAU0, A0A067GW73, A0A067GYV0
Galactose metabolic process, and Lactose catabolic process: A0A067DDW0, A0A067DXJ5, A0A067E2N1, A0A067E905, A0A067E9X6, A0A067EIP7, A0A067ES45, A0A067F758, A0A067F856, A0A067FFJ8, A0A067FYT7, A0A067G0Q1, A0A067G5L8, A0A067G918, A0A067GAH8, A0A067GAU0
Galactose metabolic process: A0A067DDW0, A0A067E2N1, A0A067EIP7, A0A067F758, A0A067F856, A0A067FFJ8, A0A067FYT7, A0A067G0Q1, A0A067G5L8, A0A067GAH8, A0A067GAU0
